Glyma.14G135400 targets
Glycine max, PlantRegMap

Method: promoter scan with the factor's binding motif, no further support

Genes with the motif in their promoter (736):
Glyma.01G001000, Glyma.01G004800, Glyma.01G007600, Glyma.01G009800, Glyma.01G030900, Glyma.01G044100, Glyma.01G045300, Glyma.01G059100, Glyma.01G076700, Glyma.01G084200, Glyma.01G090600, Glyma.01G091400, Glyma.01G098300, Glyma.01G114900, Glyma.01G115300, Glyma.01G126600, Glyma.01G129000, Glyma.01G135600, Glyma.01G139100, Glyma.01G141100, Glyma.01G144100, Glyma.01G150200, Glyma.01G167100, Glyma.01G168800, Glyma.01G176800,
Glyma.01G178100, Glyma.01G180900, Glyma.01G189200, Glyma.01G199700, Glyma.01G200200, Glyma.01G206700, Glyma.01G213400, Glyma.01G214400, Glyma.01G217500, Glyma.01G228700, Glyma.01G236000, Glyma.01G236200, Glyma.01G244000, Glyma.02G016300, Glyma.02G016600, Glyma.02G018500, Glyma.02G019500, Glyma.02G057400, Glyma.02G067500, Glyma.02G078600, Glyma.02G086900, Glyma.02G092500, Glyma.02G103800, Glyma.02G105700, Glyma.02G111000,
Glyma.02G114400, Glyma.02G117300, Glyma.02G119700, Glyma.02G126200, Glyma.02G127000, Glyma.02G130400, Glyma.02G134000, Glyma.02G145300, Glyma.02G152900, Glyma.02G155300, Glyma.02G165600, Glyma.02G168000, Glyma.02G177600, Glyma.02G177800, Glyma.02G179400, Glyma.02G204800, Glyma.02G225200, Glyma.02G231900, Glyma.02G233100, Glyma.02G252300, Glyma.02G252600, Glyma.02G275000, Glyma.02G293600, Glyma.02G299700, Glyma.03G003200,
Glyma.03G003300, Glyma.03G007100, Glyma.03G007400, Glyma.03G008700, Glyma.03G009300, Glyma.03G021200, Glyma.03G028000, Glyma.03G032300, Glyma.03G042500, Glyma.03G042700, Glyma.03G046000, Glyma.03G049000, Glyma.03G053600, Glyma.03G063400, Glyma.03G074900, Glyma.03G111100, Glyma.03G118200, Glyma.03G147600, Glyma.03G149900, Glyma.03G154600, Glyma.03G157800, Glyma.03G162000, Glyma.03G168000, Glyma.03G168100, Glyma.03G172600,
Glyma.03G185700, Glyma.03G203400, Glyma.03G204500, Glyma.03G219000, Glyma.03G220500, Glyma.03G232400, Glyma.03G251300, Glyma.04G014100, Glyma.04G017200, Glyma.04G021900, Glyma.04G040800, Glyma.04G050400, Glyma.04G064900, Glyma.04G069400, Glyma.04G074500, Glyma.04G101400, Glyma.04G108900, Glyma.04G121100, Glyma.04G125900, Glyma.04G131600, Glyma.04G147200, Glyma.04G160800, Glyma.04G166800, Glyma.04G185100, Glyma.04G191400,
Glyma.04G195300, Glyma.04G198700, Glyma.04G199600, Glyma.04G206400, Glyma.04G213900, Glyma.04G214300, Glyma.04G227600, Glyma.04G231900, Glyma.04G234700, Glyma.05G007800, Glyma.05G014900, Glyma.05G021300, Glyma.05G021900, Glyma.05G032800, Glyma.05G033500, Glyma.05G042200, Glyma.05G050200, Glyma.05G051400, Glyma.05G051500, Glyma.05G052400, Glyma.05G067900, Glyma.05G071100, Glyma.05G085000, Glyma.05G087600, Glyma.05G089200,
Glyma.05G115600, Glyma.05G120100, Glyma.05G125200, Glyma.05G128600, Glyma.05G129300, Glyma.05G134800, Glyma.05G139500, Glyma.05G144900, Glyma.05G148700, Glyma.05G167000, Glyma.05G168200, Glyma.05G178400, Glyma.05G178700, Glyma.05G184600, Glyma.05G206300, Glyma.05G208100, Glyma.05G215900, Glyma.05G219100, Glyma.05G226500, Glyma.05G246200, Glyma.06G005500, Glyma.06G008200, Glyma.06G013700, Glyma.06G014000, Glyma.06G014800,
Glyma.06G017600, Glyma.06G019500, Glyma.06G022700, Glyma.06G036000, Glyma.06G043200, Glyma.06G053800, Glyma.06G055900, Glyma.06G059300, Glyma.06G061500, Glyma.06G066100, Glyma.06G074100, Glyma.06G082700, Glyma.06G098100, Glyma.06G103100, Glyma.06G103400, Glyma.06G117400, Glyma.06G118600, Glyma.06G122800, Glyma.06G127300, Glyma.06G141600, Glyma.06G149700, Glyma.06G151400, Glyma.06G158900, Glyma.06G161100, Glyma.06G166700,
Glyma.06G188900, Glyma.06G200300, Glyma.06G200400, Glyma.06G200500, Glyma.06G213800, Glyma.06G215000, Glyma.06G217300, Glyma.06G228600, Glyma.06G246500, Glyma.06G261100, Glyma.06G261200, Glyma.06G262400, Glyma.06G263700, Glyma.06G266400, Glyma.06G274900, Glyma.06G288200, Glyma.06G289200, Glyma.06G298400, Glyma.06G300600, Glyma.06G300700, Glyma.06G307600, Glyma.06G309700, Glyma.06G309800, Glyma.06G309900, Glyma.06G312700,
Glyma.06G317300, Glyma.07G005700, Glyma.07G011900, Glyma.07G017600, Glyma.07G027900, Glyma.07G036000, Glyma.07G037100, Glyma.07G038600, Glyma.07G042000, Glyma.07G044100, Glyma.07G050100, Glyma.07G062000, Glyma.07G066300, Glyma.07G068900, Glyma.07G074100, Glyma.07G074900, Glyma.07G076200, Glyma.07G079900, Glyma.07G083400, Glyma.07G089800, Glyma.07G093000, Glyma.07G098100, Glyma.07G106500, Glyma.07G106700, Glyma.07G127500,
Glyma.07G127600, Glyma.07G136900, Glyma.07G141300, Glyma.07G143900, Glyma.07G157600, Glyma.07G170200, Glyma.07G173600, Glyma.07G177600, Glyma.07G178700, Glyma.07G189400, Glyma.07G193800, Glyma.07G194300, Glyma.07G213500, Glyma.07G218700, Glyma.07G220300, Glyma.07G221800, Glyma.07G223100, Glyma.07G224900, Glyma.07G225200, Glyma.07G233900, Glyma.07G249500, Glyma.07G255300, Glyma.07G256100, Glyma.07G260400, Glyma.07G260500,
Glyma.07G262300, Glyma.07G262400, Glyma.07G264500, Glyma.07G269900, Glyma.08G002000, Glyma.08G014800, Glyma.08G025100, Glyma.08G041400, Glyma.08G049100, Glyma.08G049900, Glyma.08G059800, Glyma.08G064200, Glyma.08G084000, Glyma.08G090000, Glyma.08G094400, Glyma.08G100000, Glyma.08G105400, Glyma.08G114400, Glyma.08G114500, Glyma.08G119000, Glyma.08G119200, Glyma.08G123300, Glyma.08G126600, Glyma.08G136200, Glyma.08G142600,
Glyma.08G160600, Glyma.08G163600, Glyma.08G177500, Glyma.08G198600, Glyma.08G202800, Glyma.08G215900, Glyma.08G228200, Glyma.08G228900, Glyma.08G230400, Glyma.08G234400, Glyma.08G245700, Glyma.08G251100, Glyma.08G264700, Glyma.08G267700, Glyma.08G278100, Glyma.08G301500, Glyma.08G301700, Glyma.08G313800, Glyma.08G320100, Glyma.08G321600, Glyma.08G326400, Glyma.08G338900, Glyma.08G342200, Glyma.08G352100, Glyma.08G352300,
Glyma.08G359900, Glyma.08G366100, Glyma.08G367100, Glyma.09G003800, Glyma.09G013200, Glyma.09G014000, Glyma.09G018300, Glyma.09G018800, Glyma.09G027500, Glyma.09G030800, Glyma.09G035300, Glyma.09G039600, Glyma.09G040800, Glyma.09G043100, Glyma.09G043500, Glyma.09G051600, Glyma.09G056500, Glyma.09G058500, Glyma.09G061600, Glyma.09G061900, Glyma.09G062100, Glyma.09G063400, Glyma.09G073300, Glyma.09G075200, Glyma.09G077500,
Glyma.09G081200, Glyma.09G090200, Glyma.09G099100, Glyma.09G099200, Glyma.09G107900, Glyma.09G116300, Glyma.09G126700, Glyma.09G129600, Glyma.09G143600, Glyma.09G146600, Glyma.09G165700, Glyma.09G179800, Glyma.09G182100, Glyma.09G182300, Glyma.09G194500, Glyma.09G197500, Glyma.09G209500, Glyma.09G223500, Glyma.09G239600, Glyma.09G241400, Glyma.09G250900, Glyma.09G252300, Glyma.09G254800, Glyma.09G260600, Glyma.09G266900,
Glyma.09G280700, Glyma.10G003200, Glyma.10G003600, Glyma.10G017200, Glyma.10G030100, Glyma.10G030200, Glyma.10G045300, Glyma.10G045400, Glyma.10G046900, Glyma.10G047700, Glyma.10G048600, Glyma.10G052200, Glyma.10G060700, Glyma.10G061300, Glyma.10G082700, Glyma.10G091000, Glyma.10G093600, Glyma.10G096100, Glyma.10G109700, Glyma.10G121000, Glyma.10G122800, Glyma.10G123800, Glyma.10G128000, Glyma.10G128100, Glyma.10G134500,
Glyma.10G137800, Glyma.10G169300, Glyma.10G172600, Glyma.10G172900, Glyma.10G174600, Glyma.10G182400, Glyma.10G188400, Glyma.10G205500, Glyma.10G209400, Glyma.10G224100, Glyma.10G230500, Glyma.10G230600, Glyma.10G231100, Glyma.10G234700, Glyma.10G252700, Glyma.10G264400, Glyma.10G269800, Glyma.10G281700, Glyma.10G297500, Glyma.11G002700, Glyma.11G006700, Glyma.11G011500, Glyma.11G017600, Glyma.11G028500, Glyma.11G035200,
Glyma.11G043500, Glyma.11G043900, Glyma.11G047000, Glyma.11G053000, Glyma.11G070700, Glyma.11G074000, Glyma.11G079000, Glyma.11G088900, Glyma.11G091000, Glyma.11G094900, Glyma.11G109500, Glyma.11G116000, Glyma.11G127300, Glyma.11G127400, Glyma.11G142800, Glyma.11G148900, Glyma.11G149500, Glyma.11G159700, Glyma.11G172100, Glyma.11G173600, Glyma.11G175500, Glyma.11G177000, Glyma.11G230300, Glyma.11G246900, Glyma.12G004100,
Glyma.12G007500, Glyma.12G008200, Glyma.12G012000, Glyma.12G020400, Glyma.12G026500, Glyma.12G032400, Glyma.12G041800, Glyma.12G047300, Glyma.12G066600, Glyma.12G072200, Glyma.12G075200, Glyma.12G076500, Glyma.12G080200, Glyma.12G082000, Glyma.12G086400, Glyma.12G102400, Glyma.12G104700, Glyma.12G105700, Glyma.12G111600, Glyma.12G113900, Glyma.12G117800, Glyma.12G127500, Glyma.12G130200, Glyma.12G140300, Glyma.12G146000,
Glyma.12G159700, Glyma.12G171100, Glyma.12G175800, Glyma.12G176900, Glyma.12G205600, Glyma.12G209600, Glyma.12G210400, Glyma.12G229800, Glyma.13G028100, Glyma.13G035700, Glyma.13G043600, Glyma.13G049100, Glyma.13G049500, Glyma.13G053900, Glyma.13G057100, Glyma.13G057400, Glyma.13G061600, Glyma.13G067300, Glyma.13G072200, Glyma.13G081500, Glyma.13G088900, Glyma.13G092400, Glyma.13G095400, Glyma.13G102200, Glyma.13G117900,
Glyma.13G118000, Glyma.13G123000, Glyma.13G126100, Glyma.13G132600, Glyma.13G133000, Glyma.13G133100, Glyma.13G139800, Glyma.13G141700, Glyma.13G148800, Glyma.13G149100, Glyma.13G180700, Glyma.13G185600, Glyma.13G203800, Glyma.13G206900, Glyma.13G223100, Glyma.13G226300, Glyma.13G248400, Glyma.13G263100, Glyma.13G264300, Glyma.13G265300, Glyma.13G272400, Glyma.13G296900, Glyma.13G305800, Glyma.13G326000, Glyma.13G340500,
Glyma.13G343900, Glyma.13G349300, Glyma.13G367800, Glyma.13G367900, Glyma.14G000800, Glyma.14G004700, Glyma.14G008600, Glyma.14G009100, Glyma.14G018800, Glyma.14G026700, Glyma.14G045100, Glyma.14G053200, Glyma.14G063400, Glyma.14G077800, Glyma.14G082100, Glyma.14G082200, Glyma.14G086500, Glyma.14G095300, Glyma.14G101100, Glyma.14G104300, Glyma.14G115100, Glyma.14G126100, Glyma.14G165500, Glyma.14G167100, Glyma.14G190700,
Glyma.14G198400, Glyma.14G204400, Glyma.14G208100, Glyma.15G009100, Glyma.15G037400, Glyma.15G045400, Glyma.15G052600, Glyma.15G053600, Glyma.15G054500, Glyma.15G064900, Glyma.15G067700, Glyma.15G086800, Glyma.15G087900, Glyma.15G095000, Glyma.15G104800, Glyma.15G124900, Glyma.15G137200, Glyma.15G138100, Glyma.15G164900, Glyma.15G165200, Glyma.15G171300, Glyma.15G176100, Glyma.15G201500, Glyma.15G202200, Glyma.15G206200,
Glyma.15G220000, Glyma.15G223800, Glyma.15G224300, Glyma.15G224800, Glyma.15G227400, Glyma.15G230900, Glyma.15G231100, Glyma.15G247900, Glyma.15G261400, Glyma.15G277100, Glyma.16G004500, Glyma.16G007900, Glyma.16G019000, Glyma.16G019100, Glyma.16G027000, Glyma.16G033600, Glyma.16G033700, Glyma.16G034700, Glyma.16G037900, Glyma.16G040600, Glyma.16G050600, Glyma.16G060700, Glyma.16G064700, Glyma.16G072600, Glyma.16G078900,
Glyma.16G081800, Glyma.16G093900, Glyma.16G143700, Glyma.16G144400, Glyma.16G149200, Glyma.16G161000, Glyma.16G171300, Glyma.16G177500, Glyma.16G177900, Glyma.16G210200, Glyma.16G212100, Glyma.16G212600, Glyma.17G007000, Glyma.17G031100, Glyma.17G038000, Glyma.17G038500, Glyma.17G054600, Glyma.17G057600, Glyma.17G057700, Glyma.17G063700, Glyma.17G070000, Glyma.17G072400, Glyma.17G088100, Glyma.17G118400, Glyma.17G124900,
Glyma.17G144600, Glyma.17G145300, Glyma.17G195600, Glyma.17G196000, Glyma.17G206100, Glyma.17G224300, Glyma.18G001400, Glyma.18G002000, Glyma.18G012400, Glyma.18G034100, Glyma.18G039700, Glyma.18G047000, Glyma.18G051400, Glyma.18G052800, Glyma.18G054800, Glyma.18G056700, Glyma.18G061600, Glyma.18G061900, Glyma.18G090700, Glyma.18G109900, Glyma.18G111700, Glyma.18G130300, Glyma.18G133100, Glyma.18G152600, Glyma.18G174800,
Glyma.18G180600, Glyma.18G188500, Glyma.18G190900, Glyma.18G191600, Glyma.18G212000, Glyma.18G219600, Glyma.18G219700, Glyma.18G233500, Glyma.18G245500, Glyma.18G254300, Glyma.18G254800, Glyma.18G257900, Glyma.18G267500, Glyma.18G277700, Glyma.18G280300, Glyma.18G281700, Glyma.18G284700, Glyma.18G296200, Glyma.19G005500, Glyma.19G008300, Glyma.19G014300, Glyma.19G017100, Glyma.19G053500, Glyma.19G053700, Glyma.19G073600,
Glyma.19G076700, Glyma.19G080500, Glyma.19G086800, Glyma.19G088400, Glyma.19G090200, Glyma.19G100100, Glyma.19G100700, Glyma.19G107200, Glyma.19G117800, Glyma.19G118700, Glyma.19G131700, Glyma.19G140600, Glyma.19G142300, Glyma.19G150600, Glyma.19G150700, Glyma.19G151600, Glyma.19G160100, Glyma.19G164300, Glyma.19G169200, Glyma.19G175200, Glyma.19G194600, Glyma.19G201900, Glyma.19G208600, Glyma.19G212800, Glyma.19G216400,
Glyma.19G216500, Glyma.19G229400, Glyma.19G231400, Glyma.19G235500, Glyma.19G238700, Glyma.19G256900, Glyma.20G014900, Glyma.20G021900, Glyma.20G022800, Glyma.20G028200, Glyma.20G043400, Glyma.20G062500, Glyma.20G078300, Glyma.20G084400, Glyma.20G088400, Glyma.20G113100, Glyma.20G116400, Glyma.20G118700, Glyma.20G126100, Glyma.20G154300, Glyma.20G155000, Glyma.20G155900, Glyma.20G159600, Glyma.20G162900, Glyma.20G164600,
Glyma.20G166900, Glyma.20G171900, Glyma.20G193500, Glyma.20G196900, Glyma.20G225400, Glyma.20G231500, Glyma.20G236700, Glyma.U025500, Glyma.U026900, Glyma.U033700, Glyma.U039900
